Ubiquinone biosynthesis in Allosaccharopolyspora coralli E2A

Genome GCF_009664835.1 (Actinomycetota); 4 of 9 orthologous groups present.

- UbiA, 4-hydroxybenzoate polyprenyltransferase (COG0382; EC 2.5.1.39): GIY23_RS00690 (WP_154078513.1, 303 aa)
- UbiH, 2-polyprenyl-6-methoxyphenol hydroxylase (COG0654; EC 1.14.13.240): GIY23_RS03025 (WP_154075273.1, 371 aa), GIY23_RS06225 (WP_154075784.1, 546 aa), GIY23_RS11615 (WP_154076669.1, 802 aa), GIY23_RS12045 (WP_154076746.1, 664 aa), GIY23_RS14455 (WP_154077143.1, 401 aa), GIY23_RS17630 (WP_154077672.1, 410 aa), GIY23_RS21205 (WP_154078271.1, 478 aa), GIY23_RS21350 (WP_222850200.1, 387 aa), GIY23_RS22030 (WP_154078397.1, 409 aa)
- AarF, Probable protein kinase of UbiI (COG0661): GIY23_RS04770 (WP_154075544.1, 437 aa)
- UbiG, 2-polyprenyl-6-hydroxyphenol methylase (COG2227; EC 2.1.1.222): GIY23_RS00365 (WP_154074843.1, 1094 aa), GIY23_RS13545 (WP_154076992.1, 246 aa), GIY23_RS16545 (WP_154077488.1, 244 aa)
Not found in this genome: UbiC (COG3161), UbiD (COG0043), UbiX (COG0163), COQ7 (COG2941), COQ4 (COG5031)
